A KEGG organism pathway
Organism: Microaceticoccus formicicus (Prokaryotes > Bacteria > other Bacillota > Microaceticoccus)
The steps and any description are KEGG's general ones. This genome's genes are matched to them by orthology.
Only part of this genome's gene assignments is listed here.

[Reaction sequence 1 (genes listed for only part of it)]
1) 5-(2-Hydroxyethyl)-4-methylthiazole => 4-Methyl-5-(2-phosphooxyethyl)thiazole. Reaction R04448.
2) New starting compound: 4-Amino-5-hydroxymethyl-2-methylpyrimidine => 4-Amino-2-methyl-5-(phosphooxymethyl)pyrimidine. ATP + 4-Amino-5-hydroxymethyl-2-methylpyrimidine <=> ADP + 4-Amino-2-methyl-5-(phosphooxymethyl)pyrimidine (R03471, EC 2.7.1.49). Catalysed by hydroxymethylpyrimidine/phosphomethylpyrimidine kinase: thiD (VZL98_00980).
3) 4-Amino-2-methyl-5-(phosphooxymethyl)pyrimidine => 4-Amino-5-hydroxymethyl-2-methylpyrimidine diphosphate. ATP + 4-Amino-2-methyl-5-(phosphooxymethyl)pyrimidine <=> ADP + 4-Amino-5-hydroxymethyl-2-methylpyrimidine diphosphate (R04509, EC 2.7.4.7). Catalysed by hydroxymethylpyrimidine/phosphomethylpyrimidine kinase: thiD.
4) 4-Amino-5-hydroxymethyl-2-methylpyrimidine diphosphate + 4-Methyl-5-(2-phosphooxyethyl)thiazole => Thiamin monophosphate. 4-Amino-5-hydroxymethyl-2-methylpyrimidine diphosphate + 4-Methyl-5-(2-phosphooxyethyl)thiazole <=> Diphosphate + Thiamin monophosphate (R03223, EC 2.5.1.3). Catalysed by thiamine-phosphate pyrophosphorylase: thiE (VZL98_03200).

[Reaction sequence 2 (genes listed for only part of it)]
1) Glycine + NAD+ => ADP-5-ethyl-4-methylthiazole-2-carboxylate. Reaction R12026.
2) ADP-5-ethyl-4-methylthiazole-2-carboxylate => 2-(2-Carboxy-4-methylthiazol-5-yl)ethyl phosphate. Reaction R10711.
3) New starting compound: Aminoimidazole ribotide => 4-Amino-2-methyl-5-(phosphooxymethyl)pyrimidine. Aminoimidazole ribotide + S-Adenosyl-L-methionine <=> 4-Amino-2-methyl-5-(phosphooxymethyl)pyrimidine + 5'-Deoxyadenosine + L-Methionine + Formate + CO (R03472, EC 4.1.99.17). Catalysed by phosphomethylpyrimidine synthase: thiC (VZL98_00915).
4) 4-Amino-2-methyl-5-(phosphooxymethyl)pyrimidine => 4-Amino-5-hydroxymethyl-2-methylpyrimidine diphosphate. Reaction R04509 (thiD), as in step 3 of reaction sequence 1.
5) 4-Amino-5-hydroxymethyl-2-methylpyrimidine diphosphate + 2-(2-Carboxy-4-methylthiazol-5-yl)ethyl phosphate => Thiamin monophosphate. 4-Amino-5-hydroxymethyl-2-methylpyrimidine diphosphate + 2-(2-Carboxy-4-methylthiazol-5-yl)ethyl phosphate <=> Thiamin monophosphate + Diphosphate + CO2 (R10712, EC 2.5.1.3). Catalysed by thiamine-phosphate pyrophosphorylase: thiE.
6) Thiamin monophosphate => Thiamin diphosphate. Reaction R00617.

[Further reactions]
  Adenylyl-[sulfur-carrier protein] => Thiocarboxy-[sulfur-carrier protein]. [Enzyme]-S-sulfanylcysteine + Adenylyl-[sulfur-carrier protein] + Reduced acceptor <=> AMP + Thiocarboxy-[sulfur-carrier protein] + [Enzyme]-cysteine + Acceptor (R07461, EC 2.8.1.4). Catalysed by tRNA uracil 4-sulfurtransferase: thiI (VZL98_03895).
  Thiamin monophosphate => Thiamine. Thiamin monophosphate + H2O <=> Thiamine + Orthophosphate (R02135, EC 3.1.3.100). Catalysed by ribosome biogenesis GTPase / thiamine phosphate phosphatase: rsgA (VZL98_05990).
  Thiamin diphosphate => Thiamin monophosphate. Thiamin diphosphate + H2O <=> Thiamin monophosphate + Orthophosphate (R00615, EC 3.6.1.15, 3.6.1.-). Catalysed by nucleoside-triphosphatase: VZL98_00385; ribosome biogenesis GTPase / thiamine phosphate phosphatase: rsgA.

Name of this pathway: Thiamine metabolism - Microaceticoccus formicicus
KEGG pathway mfom00730
Class: Metabolism > Metabolism of cofactors and vitamins

[Modules complete in this genome]
  Thiamine salvage pathway, HMP/HET => TMP (M00899)
